# Photosynthesis > photophosphorylation > photosystem II > assembly > assembly factor (LPA1)

Organism: Phyllostachys edulis
Source: MapMan bin assignment (PLAZA 5.0)

Genes assigned to this bin (2):
- PH02Gene41839
- PH02Gene43889

Identifier: 1.1.1.3.1
Parent bin: Photosynthesis > photophosphorylation > photosystem II > assembly
